Pathway: Glycosphingolipid biosynthesis - lacto and neolacto series - Lates calcarifer (barramundi perch)
KEGG pathway lcf00601
Organism: Lates calcarifer (barramundi perch) (Eukaryotes > Animals > Fishes > other Teleostei)
Genes are placed on KEGG's reference pathway by orthology. The organism may not use every step.
Class: Metabolism > Glycan biosynthesis and metabolism

Glycosphingolipid biosynthesis, lacto-series, LacCer => Lc4Cer (module M00070, complete in this genome)
(1) Lactosylceramide => Lc3Cer. UDP-N-acetyl-D-glucosamine + Lactosylceramide <=> UDP + Lc3Cer (R05971, EC 2.4.1.206). Catalysed by beta-1,3-N-acetylglucosaminyltransferase 5: b3gnt5b (108883761), b3gnt5a (108896980).
(2) Lc3Cer => Lc4Cer. UDP-D-galactose + Lc3Cer <=> UDP + Lc4Cer (R06006, EC 2.4.1.86). Catalysed by beta-1,3-galactosyltransferase 1: b3galt1b (108888666), 108900594; beta-1,3-galactosyltransferase 2: b3galt8 (108878642), 108879039, b3galt2 (108879596), 108883786, 108887189, 108887190, 108887191, 108894304, 108894337.

Further reactions
* Lc3Cer => Paragloboside. UDP-D-galactose + Lc3Cer <=> UDP + Paragloboside (R05977, EC 2.4.1.275, 2.4.1.-). Catalysed by beta-1,4-galactosyltransferase 1: 108879172, b4galt1l (108885296), 108900792; beta-1,4-galactosyltransferase 2: b4galt2 (108883305); beta-1,4-galactosyltransferase 3: b4galt3 (108877881), si:dkey-199f5.8 (108899405); beta-1,4-galactosyltransferase 4: b4galt4 (108893526).
* Lc4Cer => 3'-isoLM1. CMP-N-acetylneuraminate + Lc4Cer <=> CMP + 3'-isoLM1 (R06153, EC 2.4.3.6). Catalysed by N-acetyllactosaminide alpha-2,3-sialyltransferase (sialyltransferase 6): 108873888, st3gal3b (108883688), 108896965; beta-galactoside alpha-2,3-sialyltransferase (sialyltransferase 4C): st3gal4 (108898842).
* Paragloboside => nLc5Cer. UDP-N-acetyl-D-glucosamine + Paragloboside <=> UDP + nLc5Cer (R05975, EC 2.4.1.149). Catalysed by N-acetyllactosaminide beta-1,3-N-acetylglucosaminyltransferase: b3gnt2b (108873134), si:dkey-160o24.3 (108878744), b3gnt2a (108882532), si:dkey-175m17.6 (108886059); beta-1,3-N-acetylglucosaminyltransferase 3: 108881191, 108881192, 108893170.
* nLc5Cer => nLc6Cer. UDP-D-galactose + nLc5Cer <=> UDP + nLc6Cer (R06033, EC 2.4.1.-). Catalysed by beta-1,4-galactosyltransferase 1: 108879172, b4galt1l, 108900792; beta-1,4-galactosyltransferase 3: b4galt3, si:dkey-199f5.8; beta-1,4-galactosyltransferase 4: b4galt4.
* nLc6Cer => nLc7Cer. UDP-N-acetyl-D-glucosamine + nLc6Cer <=> UDP + nLc7Cer (R05974, EC 2.4.1.149). Catalysed by N-acetyllactosaminide beta-1,3-N-acetylglucosaminyltransferase: b3gnt2b, si:dkey-160o24.3, b3gnt2a, si:dkey-175m17.6; beta-1,3-N-acetylglucosaminyltransferase 3: 108881191, 108881192, 108893170.
* VI2Fuc-nLc6 => (Gal)3 (Glc)1 (GlcNAc)2 (LFuc)2 (Cer)1. GDP-L-fucose + VI2Fuc-nLc6 <=> GDP + G00081 (R06076, EC 2.4.1.152). Catalysed by 4-galactosyl-N-acetylglucosaminide 3-alpha-L-fucosyltransferase: fut9a (108874965), 108876746, 108876755, 108889252; galactoside alpha-1,3-fucosyltransferase 4: 108900840.
* (Gal)3 (Glc)1 (GlcNAc)2 (LFuc)2 (Cer)1 => Trifucosyl Lewis y. GDP-L-fucose + G00081 <=> GDP + Trifucosyl Lewis y (R06227, EC 2.4.1.152, 2.4.1.-). Catalysed by 4-galactosyl-N-acetylglucosaminide 3-alpha-L-fucosyltransferase: fut9a, 108876746, 108876755, 108889252; galactoside alpha-1,3-fucosyltransferase 4: 108900840.
* nLc6Cer => V3Fuc-nLc6Cer. GDP-L-fucose + nLc6Cer <=> GDP + V3Fuc-nLc6Cer (R06038, EC 2.4.1.152, 2.4.1.-). Catalysed by 4-galactosyl-N-acetylglucosaminide 3-alpha-L-fucosyltransferase: fut9a, 108876746, 108876755, 108889252; galactoside alpha-1,3-fucosyltransferase 4: 108900840.
* V3Fuc-nLc6Cer => V3Fuc,III3Fuc-nLc6Cer. GDP-L-fucose + V3Fuc-nLc6Cer <=> GDP + V3Fuc,III3Fuc-nLc6Cer (R06221, EC 2.4.1.152, 2.4.1.-). Catalysed by 4-galactosyl-N-acetylglucosaminide 3-alpha-L-fucosyltransferase: fut9a, 108876746, 108876755, 108889252; galactoside alpha-1,3-fucosyltransferase 4: 108900840.
* nLc6Cer => III3Fuc-nLc6Cer. GDP-L-fucose + nLc6Cer <=> GDP + III3Fuc-nLc6Cer (R06230, EC 2.4.1.152, 2.4.1.-). Catalysed by 4-galactosyl-N-acetylglucosaminide 3-alpha-L-fucosyltransferase: fut9a, 108876746, 108876755, 108889252; galactoside alpha-1,3-fucosyltransferase 4: 108900840.
* IV2Fuc-nLc4Cer => III3,IV2Fuc-nLc4Cer. GDP-L-fucose + IV2Fuc-nLc4Cer <=> GDP + III3,IV2Fuc-nLc4Cer (R06095, EC 2.4.1.152, 2.4.1.-). Catalysed by 4-galactosyl-N-acetylglucosaminide 3-alpha-L-fucosyltransferase: fut9a, 108876746, 108876755, 108889252; galactoside alpha-1,3-fucosyltransferase 4: 108900840.
* Paragloboside => III3Fuc-nLc4Cer. GDP-L-fucose + Paragloboside <=> GDP + III3Fuc-nLc4Cer (R06025, EC 2.4.1.152, 2.4.1.-). Catalysed by 4-galactosyl-N-acetylglucosaminide 3-alpha-L-fucosyltransferase: fut9a, 108876746, 108876755, 108889252; galactoside alpha-1,3-fucosyltransferase 4: 108900840.
* Sialyl-3-paragloboside => 3',8'-LD1. CMP-N-acetylneuraminate + Sialyl-3-paragloboside <=> CMP + 3',8'-LD1 (R06032, EC 2.4.3.8). Catalysed by alpha-N-acetylneuraminate alpha-2,8-sialyltransferase (sialyltransferase 8A): st8sia1 (108879661).
* Sialyl-3-paragloboside => IV3NeuAc,III3Fuc-nLc4Cer. GDP-L-fucose + Sialyl-3-paragloboside <=> GDP + IV3NeuAc,III3Fuc-nLc4Cer (R06075, EC 2.4.1.-). Catalysed by galactoside alpha-1,3-fucosyltransferase 4: 108900840; galactoside alpha-1,3-fucosyltransferase 7: 108878327, fut7 (108879231).
* Sialyl-3-paragloboside => IV4GalNAcb-SPG ganglioside. Sialyl-3-paragloboside + UDP-N-acetyl-D-galactosamine <=> IV4GalNAcb-SPG ganglioside + UDP (R13169, EC 2.4.1.165). Catalysed by beta-1,4-N-acetylgalactosaminyltransferase 2: 108898568, 108898575, 108902147.
* nLc8Cer => (Gal)4 (Glc)1 (GlcNAc)3 (LFuc)1 (Cer)1. GDP-L-fucose + nLc8Cer <=> GDP + G00084 (R06039, EC 2.4.1.152, 2.4.1.-). Catalysed by 4-galactosyl-N-acetylglucosaminide 3-alpha-L-fucosyltransferase: fut9a, 108876746, 108876755, 108889252; galactoside alpha-1,3-fucosyltransferase 4: 108900840.
* (Gal)4 (Glc)1 (GlcNAc)3 (LFuc)1 (Cer)1 => (Gal)4 (Glc)1 (GlcNAc)3 (LFuc)2 (Cer)1. GDP-L-fucose + G00084 <=> GDP + G00085 (R06222, EC 2.4.1.152, 2.4.1.-). Catalysed by 4-galactosyl-N-acetylglucosaminide 3-alpha-L-fucosyltransferase: fut9a, 108876746, 108876755, 108889252; galactoside alpha-1,3-fucosyltransferase 4: 108900840.
* (Gal)4 (Glc)1 (GlcNAc)3 (LFuc)2 (Cer)1 => (Gal)4 (Glc)1 (GlcNAc)3 (LFuc)3 (Cer)1. GDP-L-fucose + G00085 <=> GDP + G00086 (R06224, EC 2.4.1.152, 2.4.1.-). Catalysed by 4-galactosyl-N-acetylglucosaminide 3-alpha-L-fucosyltransferase: fut9a, 108876746, 108876755, 108889252; galactoside alpha-1,3-fucosyltransferase 4: 108900840.

Modules complete in this genome
* Glycosphingolipid biosynthesis, lacto-series, LacCer => Lc4Cer (M00070)
* Glycosphingolipid biosynthesis, neolacto-series, LacCer => nLc4Cer (M00071)
